CHD4
Organism: Homo sapiens
Modification: phosphorylation
Evidence: text mining, prediction, high-throughput screens or automatic expansion of pathway diagrams; not curated as such by hand; the effect may be indirect
Protein name: ATP-dependent chromatin remodeler CHD4

Proteins and sites reported downstream:
ERBB2: Tyr1248 [REACH, Sparser; PMID 30967373, 33981601]